Protein homeostasis > ubiquitin-proteasome system > ubiquitin-fold protein conjugation > RUB/NEDD8 conjugation (neddylation) > RUB activating E1 heterodimer > large component ECR1
Solanum lycopersicum, MapMan bin assignment (MapMan store resource 539)

Identifier: 19.2.2.3.2.1
Parent bin: Protein homeostasis > ubiquitin-proteasome system > ubiquitin-fold protein conjugation > RUB/NEDD8 conjugation (neddylation) > RUB activating E1 heterodimer

Genes assigned to this bin (1):
- LOC101252115 (NEDD8-activating enzyme E1 catalytic subunit)
